Organism: Rattus norvegicus (translated from human by orthology)

Regulation collected from pathway and interaction resources:
A0A0G2JSI8 regulates transcription of [this gene product] [HTRIdb; PMID 20610535]

Target: Atp9a
Identifier: A0A8I6GI47